A KEGG organism pathway
Organism: Echinops telfairi (small Madagascar hedgehog) (Eukaryotes > Animals > Mammals > other Eutheria)
Projected from a reference pathway through KEGG orthologs, so not all of it need apply to this organism.

[Interactions and regulation (reference wiring, genes placed by orthology)]
- SHH inhibits PTCH1.
- TP53/101647784 [TP53] has lost its interaction with CDKN1A, GADD45A/GADD45B/GADD45G, BAX, BAK1, DDB2 and POLK.
- SMO activates SUFU.
- SUFU has lost its interaction with GLI1/GLI2/GLI3.
- GLI1/GLI2/GLI3 induces expression of BMP2/BMP4, HHIP, GLI1, PTCH1/PTCH2 and WNT2 group (WNT2, WNT2B, WNT3A, WNT3, WNT4, WNT5B, WNT5A, WNT6, WNT7A, WNT7B, WNT8B, WNT8A, WNT9B, WNT9A, WNT10B, WNT10A, WNT11, WNT16, WNT1).
- WNT2 group activates FZD2 group (FZD2, FZD3, FZD4, FZD5, FZD6, FZD7, FZD1, FZD9, FZD10).
- FZD2 group activates DVL2/DVL1/DVL3.
- DVL2/DVL1/DVL3 inhibits GSK3B.
- GSK3B inhibits CTNNB1.
- CTNNB1 activates TCF7 group (TCF7, TCF7L1, TCF7L2, LEF1).
- KIF7 binds SUFU.

[Genes]
- WNT2 (101651785): protein Wnt-2 [K00182]
- WNT2B (101660424): protein Wnt-2b isoform X2 [K00182]
- WNT3A (101638407): protein Wnt-3a [K00312]
- WNT3 (101653676): proto-oncogene Wnt-3 [K00312]
- WNT4 (101647219): protein Wnt-4 [K00408]
- WNT5B (101658376): protein Wnt-5b [K00444]
- WNT5A (101663396): protein Wnt-5a isoform X1 [K00444]
- WNT6 (101661610): protein Wnt-6 [K00445]
- WNT7A (101651048): protein Wnt-7a [K00572]
- WNT7B (101656448): protein Wnt-7b [K00572]
- WNT8B (101637931): protein Wnt-8b [K00714]
- WNT8A (101644829): protein Wnt-8a [K00714]
- WNT9B (101653050): protein Wnt-9b [K01064]
- WNT9A (101664591): protein Wnt-9a [K01064]
- WNT10B (101648596): protein Wnt-10b [K01357]
- WNT10A (101662542): protein Wnt-10a [K01357]
- WNT11 (101642476): protein Wnt-11 [K01384]
- WNT16 (101653677): protein Wnt-16 [K01558]
- APC2 (101640142): adenomatous polyposis coli protein 2 isoform X4 [K02085]
- APC (101656287): adenomatous polyposis coli protein isoform X3 [K02085]
- CTNNB1 (101656388): catenin beta-1 [K02105]
- AXIN1 (101647742): axin-1 [K02157]
- BAX (101646711): apoptosis regulator BAX [K02159]
- FZD2 (101643509): frizzled-2 [K02235]
- FZD3 (101664566): frizzled-3 [K02329]
- DVL2 (101646191): segment polarity protein dishevelled homolog DVL-2 [K02353]
- DVL1 (101652831): segment polarity protein dishevelled homolog DVL-1 isoform X2 [K02353]
- DVL3 (101659671): segment polarity protein dishevelled homolog DVL-3 isoform X2 [K02353]
- FZD4 (101657948): frizzled-4 [K02354]
- FZD5 (101647407): frizzled-5 [K02375]
- FZD6 (101639796): frizzled-6 isoform X1 [K02376]
- FZD7 (101640257): frizzled-7 [K02432]
- FZD1 (101643067): frizzled-1 [K02432]
- TCF7 (101657040): transcription factor 7 isoform X2 [K02620]
- FZD9 (101650133): frizzled-9 [K02842]
- FZD10 (101652101): frizzled-10 [K02842]
- GSK3B (101657537): glycogen synthase kinase-3 beta isoform X1 [K03083; EC 2.7.11.26]
- WNT1 (101648285): proto-oncogene Wnt-1 [K03209]
- POLK (101646356): DNA polymerase kappa isoform X1 [K03511; EC 2.7.7.7]
- AXIN2 (101646063): axin-2 [K04385]
- GADD45A (101641486): growth arrest and DNA damage-inducible protein GADD45 alpha [K04402]
- GADD45B (101650390): growth arrest and DNA damage-inducible protein GADD45 beta [K04402]
- GADD45G (101660000): growth arrest and DNA damage-inducible protein GADD45 gamma [K04402]
- 101647784: LOW QUALITY PROTEIN: cellular tumor antigen p53-like [K04451]
- TP53 (101656530): cellular tumor antigen p53 [K04451]
- TCF7L1 (101655177): transcription factor 7-like 1 [K04490]
- TCF7L2 (101657493): transcription factor 7-like 2 isoform X1 [K04491]
- LEF1 (101645834): lymphoid enhancer-binding factor 1 [K04492]
- BMP4 (101653730): bone morphogenetic protein 4 [K04662]
- PTCH1 (101661574): protein patched homolog 1 isoform X1 [K06225]
- SMO (101641005): smoothened homolog [K06226]
- SUFU (101642336): suppressor of fused homolog isoform X1 [K06229]
- GLI3 (101650673): transcriptional activator GLI3 [K06230]
- HHIP (101664256): hedgehog interacting protein [K06231]
- CDKN1A (101660587): cyclin-dependent kinase inhibitor 1 [K06625]
- DDB2 (101659849): DNA damage-binding protein 2 isoform X1 [K10140]
- PTCH2 (101662403): patched 2 [K11101]
- SHH (101639628): sonic hedgehog protein [K11988]
- BAK1 (101656097): bcl-2 homologous antagonist/killer [K14021]
- GLI1 (101653117): zinc finger protein GLI1 [K16797]
- GLI2 (101651805): zinc finger protein GLI2 isoform X1 [K16798]
- KIF7 (101651796): kinesin family member 7 [K18806]
- BMP2 (101648616): bone morphogenetic protein 2 [K21283]

Name of this pathway: Basal cell carcinoma - Echinops telfairi (small Madagascar hedgehog)
KEGG pathway etf05217
Class: Human Diseases > Cancer: specific types
